Organism: Candidatus Scalindua japonica. Proteins placed by automatic annotation (unreviewed entries).

Sub-pathway: FMN from riboflavin (ATP route)
Step 1 of 1: riboflavin kinase (EC 2.7.1.26); FAD synthase (EC 2.7.7.2). Genes: SCALIN_C27_0163 (A0A286U0W9)
  riboflavin + ATP = FMN + ADP + H(+) [RHEA:14357]
  FMN + ATP + H(+) = FAD + diphosphate [RHEA:17237]

Pathway: FMN biosynthesis (cofactor biosynthesis) in Candidatus Scalindua japonica.
